Gluconeogenesis in Drosophila albomicans

Class: Carbohydrate biosynthesis. Proteins placed by automatic annotation (unreviewed entries).

Member: fructose-bisphosphatase (EC 3.1.3.11). Genes: LOC117564228 (A0A6P8W5B0)
  beta-D-fructose 1,6-bisphosphate + H2O = beta-D-fructose 6-phosphate + phosphate [RHEA:11064]
Member: triose-phosphate isomerase (EC 5.3.1.1). Genes: LOC117576696 (A0A6P8XW20)
  D-glyceraldehyde 3-phosphate = dihydroxyacetone phosphate [RHEA:18585]
